EMBL GEMs Deinococcus pimensis DSM 21231, a genome-scale metabolic model of Deinococcus pimensis DSM 21231: subsystems with one or two reactions
The model file names no subsystems; reactions are grouped by the subsystem or pathway that their identifiers have in BiGG, VMH, KEGG or MetaCyc, so a group may be only a fragment of its pathway.

1. 3-oxoadipyl-CoA thiolase, EC 2.3.1.174
   CoA + 3-Oxoadipyl-CoA → Acetyl-CoA + Succinyl-CoA  (cytosol)
   Genes: WP_027481485.1 or WP_027481770.1 or WP_027482645.1
Subsystem: Benzoate degradation

1. Phosphoacetylglucosamine mutase, EC 5.4.2.3
   N-Acetyl-D-glucosamine 6-phosphate ⇌ N-Acetyl-D-glucosamine 1-phosphate  (cytosol)
   Genes: WP_027482797.1
Subsystem: Aminosugars metabolism

1. Acetolactate decarboxylase, EC 4.1.1.5
   (S)-2-Acetolactate + H+ → CO2 + R Acetoin  (cytosol)
Subsystem: Carbohydrate Metabolism

1. Acylphosphatase (2), EC 3.6.1.7
   Acetyl phosphate + H2O → Acetate + H+ + Phosphate  (cytosol)
   Genes: WP_027483755.1
Subsystem: Pyruvate Met

1. Adenylate kinase (Inorganic triphosphate), EC 2.7.4.3
   AMP + Inorganic triphosphate ⇌ ADP + Diphosphate  (cytosol)
   Genes: WP_027481549.1
2. CTP synthase  NH3, EC 6.3.4.2
   ATP + Ammonium + UTP → ADP + CTP + 2 H+ + Phosphate  (cytosol)
   Genes: WP_027480755.1
Subsystem: Nucleotide Metabolism

1. Adenylate kinase (d form)
   DAMP + DATP ⇌ 2 DADP  (cytosol)
   Genes: WP_027481549.1
Subsystem: Nucleotides

1. 4 amino 5 hydroxymethyl 2 methylpyrimidine synthetase
   5-amino-1-(5-phospho-D-ribosyl)imidazole + H2O → 4-Amino-5-hydroxymethyl-2-methylpyrimidine + Glycolaldehyde + 0.5 O2 + Phosphate  (cytosol)
Subsystem: Coenzymes and prosthetic groups

1. Pyruvate dehydrogenase (dihydrolipoamide dehydrogenase) reversible, EC 1.8.1.4
   NAD+ + Dihydrolipoamide → H+ + NADH + Lipoamide  (cytosol)
   Genes: WP_027481009.1 or WP_027481198.1 or WP_027482724.1
2. Oxoglutarate dehydrogenase (lipoamide), EC 1.2.4.2
   2-Oxoglutarate + H+ + Lipoamide ⇌ CO2 + S Succinyldihydrolipoamide  (cytosol)
   Genes: WP_045234689.1
Subsystem: TCA cycle

1. Alcohol dehydrogenase  glycerol  NADP, EC 1.1.1.72
   D-Glyceraldehyde + H+ + NADPH → Glycerol + NADP+  (cytosol)
   Genes: WP_027481361.1
2. D-Glyceraldehyde dehydrogenase, EC 1.2.1.3
   D-Glyceraldehyde + H2O + NAD+ → (R)-Glycerate + 2 H+ + NADH  (cytosol)
   Genes: WP_027482636.1
Subsystem: Glycerolipid metabolism

1. Aldehyde dehydrogenase (indole-3-acetaldehyde, NAD), EC 1.2.1.3
   H2O + NAD+ + Indole 3 acetaldehyde → 2 H+ + NADH + Indole 3 acetate  (cytosol)
2. Tryptophan transaminase, EC 2.6.1.27
   2-Oxoglutarate + L-Tryptophan ⇌ L-Glutamate + Indolepyruvate  (cytosol)
   Genes: WP_027482864.1
Subsystem: Tryptophan metabolism

1. Beta-glucosidase, EC 3.2.1.74
   H2O + Cellobiose → 2 D-Glucose  (cytosol)
   Genes: WP_052351887.1
2. Alpha glucosidase, EC 3.2.1.20
   H2O + Maltose → 2 D-Glucose  (cytosol)
   Genes: WP_027481912.1 or WP_027482065.1 or WP_045235097.1
Subsystem: Starch and sucrose metabolism

1. Choline dehydrogenase, EC 1.1.1.1
   Choline + NAD+ → Betaine aldehyde + H+ + NADH  (cytosol)
   Genes: WP_027481966.1
Subsystem: Other Amino Acid Metabolism

1. Cyanophycinase
   2 H2O + Cyanophycin (multi-Larginyl-poli [L--aspartic acid]) polimer (n+2) → L-Arginine + L-Aspartate + Cyanophycin (multi-Larginyl-poli [L--aspartic acid]) polimer (n)  (cytosol)
   Genes: WP_027483354.1
2. Cyanophycin sinthetase
   L-Arginine + L-Aspartate + 2 ATP + Cyanophycin (multi-Larginyl-poli [L--aspartic acid]) polimer (n) → 2 ADP + 2 H+ + 2 Phosphate + Cyanophycin (multi-Larginyl-poli [L--aspartic acid]) polimer (n+2)  (cytosol)
   Genes: WP_084475045.1
Subsystem: cyanophycin metabolism

1. 2-dehydro-3-deoxy-D-gluconate transport via proton symport, reversible
   2-Dehydro-3-deoxy-D-gluconate [extracellular space] + H+ [extracellular space] ⇌ 2-Dehydro-3-deoxy-D-gluconate [cytosol] + H+ [cytosol]
2. D sorbitol transport in via proton symport
   H+ [extracellular space] + D-Sorbitol [extracellular space] → H+ [cytosol] + D-Sorbitol [cytosol]
Subsystem: Secondary transporters

1. Dihydroneopterin aldolase
   Dihydroneopterin → Glycolaldehyde + 2 Amino 4 hydroxy 6 hydroxymethyl 7 8 dihydropteridine  (cytosol)
   Genes: WP_027482766.1
2. Dihydropteroate synthase
   4-Aminobenzoate + 2 Amino 4 hydroxy 6 hydroxymethyl 7 8 dihydropteridine → Dihydropteroate + H2O  (cytosol)
   Genes: WP_045234700.1
Subsystem: Folate biosynthesis

1. 1,2-Dihydroxy-1,2-dihydrophenylacetyl-CoA Hydratase/Isomerase/Ketothiolase complex
   CoA + 2 H2O + 1,2-Dihydroxy-1,2-dihydrophenylacetyl-CoA → (3S)-3-Hydroxyadipyl-CoA + Acetyl-CoA + H+ + H2  (cytosol)
   Genes: WP_027481194.1 and WP_027482645.1 and WP_027483721.1
Subsystem: Phenylacetyl-CoA pathway

1. GTP cyclohydrolase II
   GTP + 3 H2O → Formate + 2 H+ + Diphosphate + 2 5 Diamino 6 hydroxy 4 5 phosphoribosylamino pyrimidine  (cytosol)
   Genes: WP_045234269.1
2. Diaminohydroxyphosphoribosylaminopyrimidine deaminase
   H+ + H2O + 2 5 Diamino 6 hydroxy 4 5 phosphoribosylamino pyrimidine → 5-Amino-6-(5'-phosphoribosylamino)uracil + Ammonium  (cytosol)
Subsystem: Riboflavin metabolism

1. Dehydroshikimate dehydratase, EC 4.2.1.118
   3-Dehydroshikimate → H2O + 3,4-Dihydroxybenzoate  (cytosol)
Subsystem: Aromatic Compounds Degradation, B Ketoadipate pathway

1. Dihydrouracil dehydrogenase (NADP), EC 1.3.1.2
   5,6-dihydrouracil + NADP+ ⇌ H+ + NADPH + Uracil  (cytosol)
   Genes: WP_027481521.1
Subsystem: Pyrimidine catabolism

1. Fatty acid biosynthesis (n-C20:0)
   3 H+ + Malonyl-[acyl-carrier protein] + 2 NADPH + Octadecanoyl-ACP (n-C18:0ACP) → Acyl carrier protein + CO2 + H2O + 2 NADP+ + Eicosanoyl-ACP (n-C20:0)  (cytosol)
Subsystem: Fatty acid synthesis

1. D Fructose 1 phosphate D glyceraldehyde 3 phosphate lyase, EC 4.1.2.13
   D-Fructose 1-phosphate ⇌ Dihydroxyacetone phosphate + D-Glyceraldehyde  (cytosol)
   Genes: WP_027481051.1
2. D sorbitol dehydrogenase  D fructose producing, EC 1.1.1.15
   NAD+ + D-Sorbitol → D-Fructose + H+ + NADH  (cytosol)
   Genes: WP_045234803.1
Subsystem: Fructose and mannose metabolism

1. Ferredoxin---NADP+ reductase, EC 1.18.1.2
   H+ + NADP+ + 2 Reduced ferredoxin ⇌ NADPH + 2 Oxidized ferredoxin  (cytosol)
Subsystem: Photosynthesis

1. Glycine cleavage complex, EC 2.1.2.10
   5,6,7,8-Tetrahydrofolate + S Aminomethyldihydrolipoylprotein → 5,10-Methylenetetrahydrofolate + Ammonium + Dihydrolipolprotein  (cytosol)
   Genes: WP_027481828.1 or (WP_027481827.1 and WP_027481828.1)
Subsystem: One carbon pool by folate

1. Glycolate dehydrogenase (NAD), EC 1.1.1.79
   Glyoxylate + H+ + NADH → Glycolate + NAD+  (cytosol)
   Genes: WP_045234187.1
2. Glycolate dehydrogenase (NADP), EC 1.1.1.79
   Glyoxylate + H+ + NADPH → Glycolate + NADP+  (cytosol)
   Genes: WP_045234187.1
Subsystem: Glyoxylate Metabolism

1. Glyoxalase I; Ni-dependent, EC 4.4.1.5
   (R)-S-Lactoylglutathione ⇌ Reduced glutathione + Methylglyoxal  (cytosol)
   Genes: WP_027481510.1
Subsystem: Calvin cycle/Pentose phosphate pathway

1. Isocitrate dehydrogenase (NAD), EC 1.1.1.41
   Isocitrate + NAD+ ⇌ 2-Oxoglutarate + CO2 + NADH  (cytosol)
   Genes: WP_084474078.1
Subsystem: Citrate cycle (TCA cycle)

1. Potassium transport out via proton antiport
   Potassium [cytosol] + H+ [extracellular space] → H+ [cytosol] + Potassium [extracellular space]
   Genes: WP_027481196.1 or WP_045233478.1 or WP_052351580.1 or WP_052351585.1 or WP_084473889.1
Subsystem: Channel-type facilitator

1. Laminaribiase
   H2O + Laminaribiose → 2 D-Glucose  (cytosol)
   Genes: WP_052351887.1
Subsystem: Laminarine Metabolism

1. 2C-methyl-D-erythritol 2,4 cyclodiphosphate dehydratase
   2-C-methyl-D-erythritol 2,4-cyclodiphosphate + H+ → 1-hydroxy-2-methyl-2-(E)-butenyl 4-diphosphate + H2O  (cytosol)
   Genes: WP_027480814.1
Subsystem: Polyprenyl Metabolism

1. Myo Inositol 1 phosphate synthase, EC 5.5.1.4
   D-Glucose 6-phosphate → 1D-myo-Inositol 1-phosphate  (cytosol)
Subsystem: Inositol phosphate metabolism

1. Methylmalonate-semialdehyde dehydrogenase (propanol), EC 1.2.1.87
   CoA + NAD+ + Propanal ⇌ H+ + NADH + Propanoyl-CoA  (cytosol)
   Genes: WP_045233957.1
Subsystem: 1 2 Propanediol Catabolism

1. Methylmalonate-semialdehyde dehydrogenase (malonic semialdehyde), EC 1.2.1.27
   CoA + Malonate semialdehyde + NAD+ → Acetyl-CoA + CO2 + NADH  (cytosol)
   Genes: WP_045233957.1
Subsystem: Inositol Metabolism

1. Ammomnium proton dissociation
   H+ + Ammonia ⇌ Ammonium  (cytosol)
   Genes: none (spontaneous)
Subsystem: Other

1. Nucleoside-triphosphatase (ATP), EC 3.6.4.9
   ATP + H2O → ADP + H+ + Phosphate  (cytosol)
   Genes: WP_027482445.1 or WP_045233910.1 or WP_045234934.1
2. ATP maintenance requirement, EC 3.6.1.15, 3.6.1.3, 3.6.1.5
   ATP + H2O → ADP + H+ + Phosphate  (cytosol)
   Genes: none (spontaneous)
Subsystem: Biomass and maintenance functions

1. Oxalate decarboxylase, EC 4.1.1.2
   H+ + Oxalate → CO2 + Formate  (cytosol)
   Genes: WP_045235119.1
Subsystem: Photorespiration/Glyoxylate Degredation

1. Phenylacetic acid transport via outer membrane porin
   Phenylacetic acid [extracellular space] ⇌ Phenylacetic acid [periplasm]
   Genes: WP_027481092.1
Subsystem: Aromatic Acid Breakdown

1. Pyruvate dehydrogenase (lipoamide), EC 1.2.4.1
   H+ + Pyruvate + Lipoamide → CO2 + S-Acetyldihydrolipoamide  (cytosol)
   Genes: WP_027480903.1
2. Pyruvate dehydrogenase (dihydrolipoamide) reversible, EC 2.3.1.12
   CoA + S-Acetyldihydrolipoamide ⇌ Acetyl-CoA + Dihydrolipoamide  (cytosol)
   Genes: WP_052351776.1
Subsystem: Gluconeogenesis

1. Phenylacetyl-CoA oxygenase/reductase
   H2 + O2 + Phenylacetyl-CoA → 1,2-Dihydroxy-1,2-dihydrophenylacetyl-CoA  (cytosol)
Subsystem: Phenylalanine metabolism

1. Polyphosphate kinase
   ATP + Diphosphate → ADP + Inorganic triphosphate  (cytosol)
   Genes: WP_027481134.1 or WP_045235315.1
2. Polyphosphate kinase
   ATP + Phosphate → ADP + Diphosphate  (cytosol)
   Genes: WP_027481134.1
Subsystem: Respiration

1. 4'-Phosphopantothenate:L-cysteine ligase, EC 6.3.2.5
   D-4'-Phosphopantothenate + ATP + L-Cysteine → N-((R)-4-Phosphopantothenoyl)-L-cysteine + AMP + H+ + Diphosphate  (cytosol)
   Genes: WP_027483787.1
Subsystem: CoA Biosynthesis

1. Pyridoxine oxidase, EC 1.4.3.5
   O2 + Pyridoxine → Hydrogen peroxide + Pyridoxal  (cytosol)
   Genes: WP_027480729.1
Subsystem: Vitamin B6 metabolism

1. Pyridoxal oxidase, EC 1.4.3.5
   2 Hydrogen peroxide + Pyridoxamine → 2 H2O + Ammonium + 0.5 O2 + Pyridoxal  (cytosol)
   Genes: WP_027480729.1
Subsystem: Pyridoxine Metabolism

1. Raffinose transport via ABC system (import)
   ATP [cytosol] + H2O [cytosol] + Raffinose [extracellular space] → ADP [cytosol] + H+ [cytosol] + Phosphate [cytosol] + Raffinose [cytosol]
   Genes: WP_027480609.1 and WP_027480610.1 and WP_027480611.1
2. L-threonine transport via ABC system
   ATP [cytosol] + H2O [cytosol] + L-Threonine [extracellular space] → ADP [cytosol] + H+ [cytosol] + Phosphate [cytosol] + L-Threonine [cytosol]
   Genes: WP_027480708.1 and WP_027481472.1 and WP_027481473.1 and WP_027481474.1 and WP_045233480.1
Subsystem: ATP-driven transport

1. D-sorbitol transport via PEP:Pyr PTS
   Phosphoenolpyruvate [cytosol] + D-Sorbitol [extracellular space] → Pyruvate [cytosol] + D-Sorbitol 6-phosphate [cytosol]
Subsystem: PEP-dependent transporter

1. Succinyl-coA reductase (NADPH), EC 1.2.1.76
   H+ + NADPH + Succinyl-CoA ⇌ CoA + NADP+ + Succinic semialdehyde  (cytosol)
Subsystem: Oxidoreduction of electron transfer metabolites

1. Succinate:fumarate antiporter
   Succinate [cytosol] + Fumarate [extracellular space] ⇌ Fumarate [cytosol] + Succinate [extracellular space]
Subsystem: FUM transport

1. DTDP-4-dehydrorhamnose reductase, EC 1.1.1.133
   DTDP-L-rhamnose + NADP+ ⇌ DTDP-4-dehydro-6-deoxy-L-mannose + H+ + NADPH  (cytosol)
   Genes: WP_027483600.1
Subsystem: Lipopolysaccharide biosynthesis

1. Hydrogen peroxide reductase (thioredoxin), EC 1.11.1.16
   Hydrogen peroxide + Reduced thioredoxin → 2 H2O + Oxidized thioredoxin  (cytosol)
   Genes: (WP_027481459.1 and WP_027481987.1) or (WP_027481987.1 and WP_027483412.1)
Subsystem: Cofactor and Prosthetic Group Metabolism

1. UDP-N-acetyl-D-glucosamine 2-epimerase (Hydrolysis), EC 5.1.3.7
   H2O + UDP-N-acetyl-D-glucosamine → N-Acetyl-D-mannosamine + H+ + UDP  (cytosol)
   Genes: WP_027480450.1
Subsystem: Aminosugar metabolism